# Solute transport > primary active transport > V-type ATPase complex > peripheral V1 subcomplex > subunit E

Organism: Selaginella moellendorffii
Source: MapMan bin assignment (PLAZA 5.0)

Genes assigned to this bin (1):
- SMO116G0079

Identifier: 24.1.1.2.5
Parent bin: Solute transport > primary active transport > V-type ATPase complex > peripheral V1 subcomplex
